A KEGG organism pathway
Organism: Pyricularia grisea (Eukaryotes > Fungi > Ascomycetes > Sordariomycetes)
The steps and any description are KEGG's general ones. This genome's genes are matched to them by orthology.

Interactions and regulation (reference wiring, genes placed by orthology)
* Key: -> activation, -| inhibition, => induced expression, =| repressed expression, --- binding, -+- dissociation, ..> indirect effect, -/- lost interaction, ... state change.
* PgNI_08532 [iscS] -> PgNI_06823 [TST]
* PgNI_06823 [TST] -> PgNI_07415 [MOCS3]
* PgNI_04800 [CTU1] -> PgNI_09823 [CTU2]
* PgNI_08532 [iscS] -> PgNI_07415 [MOCS3]
* PgNI_06943 [URM1] -> PgNI_07415 [MOCS3]; PgNI_10690 [AHP1]
* PgNI_10339 [MOCS2B] --- PgNI_07415 [MOCS3]; PgNI_06301 [MOCS2A]

Genes
* PgNI_08532: uncharacterized protein [K04487; EC 2.8.1.7]
* PgNI_06823: uncharacterized protein [K01011; EC 2.8.1.1, 2.8.1.2]
* PgNI_06943: uncharacterized protein [K12161]
* PgNI_07415: uncharacterized protein [K11996; EC 2.7.7.80, 2.8.1.11]
* PgNI_04800: uncharacterized protein [K14168; EC 2.7.7.-]
* PgNI_09823: uncharacterized protein [K14169]
* PgNI_10690: hypothetical protein [K14171; EC 1.11.1.24]
* PgNI_06301: hypothetical protein [K21232]
* PgNI_10339: hypothetical protein [K03635; EC 2.8.1.12]
* PgNI_04500: uncharacterized protein [K03639; EC 4.1.99.22]

This pathway is Sulfur relay system - Pyricularia grisea.
KEGG pathway pgri04122
Class: Genetic Information Processing > Folding, sorting and degradation

Ubiquitin and ubiquitin-like proteins (Ubls) are signalling messengers that control many cellular functions, such as cell proliferation, apoptosis, and DNA repair. It is suggested that Ub-protein modification evolved from prokaryotic sulfurtransfer systems. Molybdenum cofactor (Moco) and thiamin are sulfur-containing cofactors whose biosynthesis includes a key sulfur transfer step that uses unique sulfur carrier proteins, MoaD and ThiS. Ubiquitin, MoaD, and ThiS are all structurally related proteins whose C-termini are activated through adenylation by homologous E1-like enzymes. s2T biosynthesis may share similar chemistry with Moco and thiamin synthesis. In Saccharomyces cerevisiae, Urm1 and Uba4 function as part of a ubl protein conjugation system, though they have sequence homology to bacterial sulfur-transfer enzymes and the ability to function in sulfur transfer.
